# Smc4
Organism: Rattus norvegicus (translated from human by orthology)
Evidence: text mining, prediction, high-throughput screens or automatic expansion of pathway diagrams; not curated as such by hand
Identifier: A0A8I6GK63

Text-mined or predicted regulation:
- Gsk3b acts on Smc4 [NetworKIN; PMID 17570479]
- Mapk1 acts on Smc4 [NetworKIN; PMID 17570479]
- Transcription factors without a cited paper, each regulates transcription of Smc4: A0A8I5ZMQ8, A6KC47, Ets1, Foxa1 [PAZAR, DoRothEA confidence D]; A0A8I5ZPH2, Foxp1, Kmt2b [ReMap, DoRothEA confidence D]; A0A8I5ZY95 [ARACNe-GTEx, RegNetwork, TRED, DoRothEA confidence D]; A6JMJ5 [HOCOMOCO, ReMap, DoRothEA confidence C]; Nfkb1 [RegNetwork, TRED, DoRothEA confidence D]; Smad5 [ARACNe-GTEx, ReMap, DoRothEA confidence C]